phaeogem Aureococcus anophagefferens: 24-epi-campesterol, fucosterol, and clionasterol biosynthesis (diatoms)
Organism: Aureococcus anophagefferens
10 reactions and 14 genes.

reaction | equation | compartment | EC | gene rule | PMID
Cycloeucalenol lyase (cyclopropane-decyclizing) | cycloeucalenol => obtusifoliol | cytosol | - | EGB10328 | -
sterol,NADPH:oxygen oxidoreductase (14-methyl cleaving) | obtusifoliol + 3 dioxygen + 3 a reduced [NADPH-hemoprotein reductase] => 4α-methyl-5α-ergosta-8,14,24(28)-trien-3β-ol + formate + 4 H2O + 3 an oxidized [NADPH-hemoprotein reductase] + H+ | cytosol | - | EGB08405 | -
4α-methyl-5α-ergosta-8,14,24(28)-trien-3β-ol Δ14 reductase | 4α-methyl-5α-ergosta-8,14,24(28)-trien-3β-ol + NADPH + H+ => 4α-methylfecosterol + NADP+ | cytosol | - | (EGB04566 and EGB06311) or (EGB12106) | -
RXN-22206 | isoavenasterol + 2 a ferrocytochrome b5 + dioxygen + 2 H+ => 5-dehydroisoavenasterol + 2 a ferricytochrome b5 + 2 H2O | cytosol | - | (EGB02317) or (EGB07706) or (EGB07166) or (EGB01722 and EGB11965) | -
RXN-22198 | 5-dehydroisoavenasterol + NADPH + H+ => fucosterol + NADP+ | cytosol | - | EGB12422 | -
RXN-22196 | fucosterol + NADPH + H+ => clionasterol + NADP+ | cytosol | - | EGB04566 | -
rxn07312 | S-adenosyl-L-methionine + cycloartenol => H+ + S-adenosyl-L-homocysteine + 24-methylenecycloartanol | cytosol | - | (EGB07255) or (EGB10884) or (EGB10757) | -
C-5 sterol desaturase | episterol + dioxygen + 2 a ferrocytochrome b5 + 2 H+ => ergosta-5,7,24(28)-trien-3β-ol + 2 H2O + 2 a ferricytochrome b5 | cytosol | - | (EGB02317) or (EGB07706) or (EGB07166) or (EGB01722 and EGB11965) | -
RXN-707 | ergosta-5,7,24(28)-trien-3β-ol + NADPH + H+ => chalinasterol + NADP+ | cytosol | - | EGB12422 | -
RXN-22207 | chalinasterol + NADPH + H+ => 24-epi-campesterol + NADP+ | cytosol | - | EGB04566 | -